Fatty acid biosynthesis in Cohnella abietis

Class: Lipid metabolism. Proteins placed by automatic annotation (unreviewed entries).

Member: beta-ketoacyl-[acyl-carrier-protein] synthase III (EC 2.3.1.180). Genes: fabHB (KCTCHS21_43990, A0A3T1DA79)
  malonyl-[ACP] + acetyl-CoA + H(+) = 3-oxobutanoyl-[ACP] + CO2 + CoA [RHEA:12080]
Member: beta-ketoacyl-[acyl-carrier-protein] synthase III (EC 2.3.1.180); branched-chain beta-ketoacyl-[acyl-carrier-protein] synthase (EC 2.3.1.300). Genes: fabH (KCTCHS21_38820, A0A3T1D8T0)
  malonyl-[ACP] + acetyl-CoA + H(+) = 3-oxobutanoyl-[ACP] + CO2 + CoA [RHEA:12080]
  2-methylpropanoyl-CoA + malonyl-[ACP] + H(+) = 4-methyl-3-oxopentanoyl-[ACP] + CO2 + CoA [RHEA:42268]
  3-methylbutanoyl-CoA + malonyl-[ACP] + H(+) = 5-methyl-3-oxohexanoyl-[ACP] + CO2 + CoA [RHEA:42272]
  (2S)-2-methylbutanoyl-CoA + malonyl-[ACP] + H(+) = (4S)-4-methyl-3-oxohexanoyl-[ACP] + CO2 + CoA [RHEA:42276]
Member: 3-oxoacyl-[acyl-carrier-protein] reductase (EC 1.1.1.100). Genes: fabG_3 (KCTCHS21_38800, A0A3T1D8Q7)
  a (3R)-hydroxyacyl-[ACP] + NADP(+) = a 3-oxoacyl-[ACP] + NADPH + H(+) [RHEA:17397]
Member: trans-2-enoyl-CoA reductase (NAD(+)) (EC 1.3.1.44). Genes: fabV (KCTCHS21_04210, A0A3T1CYT2)
  a 2,3-saturated acyl-CoA + NAD(+) = a (2E)-enoyl-CoA + NADH + H(+) [RHEA:18177]
Member: beta-ketoacyl-[acyl-carrier-protein] synthase I (EC 2.3.1.41); beta-ketoacyl-[acyl-carrier-protein] synthase II (EC 2.3.1.179). Genes: KCTCHS21_38780 (A0A3T1D8S4)
  a fatty acyl-[ACP] + malonyl-[ACP] + H(+) = a 3-oxoacyl-[ACP] + holo-[ACP] + CO2 [RHEA:22836]
  (9Z)-hexadecenoyl-[ACP] + malonyl-[ACP] + H(+) = 3-oxo-(11Z)-octadecenoyl-[ACP] + holo-[ACP] + CO2 [RHEA:55040]
Other members. Genes: accB (KCTCHS21_24750, A0A3T1D4N0), acpP (KCTCHS21_38790, A0A3T1D8S2)
